Organism: Pisum sativum
Source: MapMan bin assignment (PLAZA 5.0)

Genes assigned to this bin (4):
Psat0s2790g0080, Psat0s2790g0120, Psat0s4467g0040, Psat7g228040

MapMan bin: Protein modification > phosphorylation > protein kinase (SCY1)
Identifier: 18.4.15
Parent bin: Protein modification > phosphorylation
